Cellular respiration > glycolysis > cytosolic glycolysis > phosphofructokinase activities > ATP-dependent phosphofructokinase
Malus domestica, MapMan bin assignment (PLAZA 5.0)

Identifier: 2.1.1.1.1
Parent bin: Cellular respiration > glycolysis > cytosolic glycolysis > phosphofructokinase activities

Genes assigned to this bin (8):
- MD01G1177300
- MD02G1068900
- MD08G1109700
- MD09G1200000
- MD15G1089400
- MD17G1180600
- MD17G1180700
- MD17G1180800
